A KEGG organism pathway
Organism: Staphylococcus cohnii (Prokaryotes > Bacteria > Bacilli > Staphylococcus)
Projected from a reference pathway through KEGG orthologs, so not all of it need apply to this organism.
Only part of this genome's gene assignments is listed here.

## Reactions
L-Selenocysteine => L-Alanine + Hydrogen selenide. L-Selenocysteine + Reduced acceptor <=> Hydrogen selenide + L-Alanine + Acceptor (R03599, EC 4.4.1.16). Catalysed by cysteine desulfurase / selenocysteine lyase: BZ166_01230.

This pathway is Selenocompound metabolism - Staphylococcus cohnii.
KEGG pathway scoh00450
Class: Metabolism > Metabolism of other amino acids
